Organism: Amphritea opalescens. Proteins placed by automatic annotation (unreviewed entries).

Sub-pathway: malonyl-CoA from acetyl-CoA
Step 1 of 1: biotin carboxylase (EC 6.3.4.14). Genes: accC (EH243_09245, A0A430KQX2)
  N(6)-biotinyl-L-lysyl-[protein] + hydrogencarbonate + ATP = N(6)-carboxybiotinyl-L-lysyl-[protein] + ADP + phosphate + H(+) [RHEA:13501]
Step 1 of 1: acetyl-CoA carboxytransferase (EC 2.1.3.15). Genes: accA (EH243_04760, A0A430KUA4), accD (EH243_01210, A0A430KVV6)
  N(6)-carboxybiotinyl-L-lysyl-[protein] + acetyl-CoA = N(6)-biotinyl-L-lysyl-[protein] + malonyl-CoA [RHEA:54728]

Pathway: malonyl-CoA biosynthesis (lipid metabolism) in Amphritea opalescens.
